MapMan bin: Coenzyme metabolism > tetrahydrofolate metabolism > tetrahydrofolate deformylase (PURU)
Species: Durio zibethinus
Database: MapMan bin assignment (PLAZA 5.0)
Identifier: 7.5.9
Parent bin: Coenzyme metabolism > tetrahydrofolate metabolism

Genes assigned to this bin (2):
- Duzib084G0486
- Duzib205G0957
